# Glutathione metabolism - Pusillimonas sp. T7-7
KEGG pathway put00480
Organism: Pusillimonas sp. T7-7 (Prokaryotes > Bacteria > Betaproteobacteria > Pusillimonas)
Genes are placed on KEGG's reference pathway by orthology. The organism may not use every step.
Only part of this genome's gene assignments is listed here.
Class: Metabolism > Metabolism of other amino acids

## Glutathione biosynthesis, glutamate => glutathione (module M00118, complete in this genome)
(1) L-Glutamate => gamma-L-Glutamyl-L-cysteine. ATP + L-Glutamate + L-Cysteine <=> ADP + Orthophosphate + gamma-L-Glutamyl-L-cysteine (R00894, EC 6.3.2.2). Catalysed by glutamate---cysteine ligase: PT7_2407.
(2) gamma-L-Glutamyl-L-cysteine => Glutathione. ATP + gamma-L-Glutamyl-L-cysteine + Glycine <=> ADP + Orthophosphate + Glutathione (R00497, EC 6.3.2.3). Catalysed by glutathione synthase: PT7_1275.

## Further reactions
  5-Oxoproline => L-Glutamate. ATP + 5-Oxoproline + 2 H2O <=> ADP + Orthophosphate + L-Glutamate (R00251, EC 3.5.2.9). Catalysed by 5-oxoprolinase (ATP-hydrolysing): PT7_1619; 5-oxoprolinase (ATP-hydrolysing) subunit A: PT7_1384.
  Glutathione => Glutathione disulfide. Hydrogen peroxide + 2 Glutathione <=> Glutathione disulfide + 2 H2O (R00274, EC 1.11.1.9). Catalysed by glutathione peroxidase: PT7_1064.
  Cys-Gly => Glycine + L-Cysteine. Cys-Gly + H2O <=> L-Cysteine + Glycine (R00899, EC 3.4.11.1, 3.4.11.2). Catalysed by leucyl aminopeptidase: PT7_1676; aminopeptidase N: PT7_1549.
  R-S-Cysteinylglycine => S-Substituted L-cysteine + Glycine. R-S-Cysteinylglycine + H2O <=> S-Substituted L-cysteine + Glycine (R04951, EC 3.4.11.1, 3.4.11.2). Catalysed by leucyl aminopeptidase: PT7_1676; aminopeptidase N: PT7_1549.
  Glutathione <=> Cys-Gly + 5-Oxoproline (R11861, EC 4.3.2.7). Catalysed by glutathione-specific gamma-glutamylcyclotransferase: PT7_2031.
  Glutathione => Glutathione disulfide. 2 Glutathione + ROOH <=> Glutathione disulfide + H2O + ROH (R12578, EC 1.11.1.27). Catalysed by glutaredoxin/glutathione-dependent peroxiredoxin: PT7_2089.
  NADP+ => NADPH. Isocitrate + NADP+ <=> 2-Oxoglutarate + CO2 + NADPH + H+ (R00267, EC 1.1.1.42). Catalysed by isocitrate dehydrogenase: PT7_1922.
  NADP+ => NADPH. 6-Phospho-D-gluconate + NADP+ <=> D-Ribulose 5-phosphate + CO2 + NADPH + H+ (R01528, EC 1.1.1.44). Catalysed by 6-phosphogluconate dehydrogenase: PT7_1160.
  NADP+ => NADPH. 6-Phospho-D-gluconate + NADP+ <=> 6-Phospho-2-dehydro-D-gluconate + NADPH + H+ (R02034, EC 1.1.1.43). Catalysed by phosphogluconate 2-dehydrogenase: PT7_0392.
  Putrescine => Spermidine. S-Adenosylmethioninamine + Putrescine <=> 5'-Methylthioadenosine + Spermidine (R01920, EC 2.5.1.16). Catalysed by spermidine synthase: PT7_1151.
  Cadaverine => Aminopropylcadaverine. S-Adenosylmethioninamine + Cadaverine <=> 5'-Methylthioadenosine + Aminopropylcadaverine (R08359, EC 2.5.1.16). Catalysed by spermidine synthase: PT7_1151.

## Modules complete in this genome
  Glutathione biosynthesis, glutamate => glutathione (M00118)
